# Protein modification > phosphorylation > protein kinase (TLK)

Organism: Trochodendron aralioides
Source: MapMan bin assignment (PLAZA 5.0)

Genes assigned to this bin (1):
- TAR369G0205

Identifier: 18.4.20
Parent bin: Protein modification > phosphorylation
